Organism: Mesobacillus selenatarsenatis SF-1. Proteins placed by automatic annotation (unreviewed entries).

Sub-pathway: ppGpp from GTP
Step 1 of 2: GTP diphosphokinase (EC 2.7.6.5). Genes: SAMD00020551_4323 (A0A0A8X859)
  GTP + ATP = guanosine 3'-diphosphate 5'-triphosphate + AMP [RHEA:22088]

Not placed at a step:
Other members. Genes: SAMD00020551_4821 (A0A0A8XC39), SAMD00020551_4937 (A0A0A8XCF2)

Pathway: ppGpp biosynthesis (purine metabolism) in Mesobacillus selenatarsenatis SF-1.
